Type IVB secretion/DNA transfer system in Geobacter metallireducens GS-15

Genome GCF_000012925.1 (Thermodesulfobacteriota); 1 of 7 orthologous groups present.

- DotG, Type IVB secretion/DNA transfer system protein DotG/IcmE, contains pentapeptide repeats (COG1357): GMET_RS06045 (WP_004512169.1, 515 aa), GMET_RS12980 (WP_049756809.1, 90 aa), GMET_RS12995 (WP_049756810.1, 162 aa), GMET_RS17790 (WP_004513702.1, 293 aa)
Not found in this genome: DotC (COG6034), DotD (COG6035), DotE (COG6036), DotF (COG6037), DotH (COG6038), DotN (COG6039)
